# Amino acid metabolism > degradation > branched-chain amino acid > 3-hydroxyisobutyryl-CoA hydrolase (CHY)

Organism: Vaccinium macrocarpon
Source: MapMan bin assignment (PLAZA 5.0)

Genes assigned to this bin (4):
- vmacro13563
- vmacro13788
- vmacro13564
- vmacro11242

Identifier: 4.2.7.4
Parent bin: Amino acid metabolism > degradation > branched-chain amino acid
